# Protein modification > glycosylation > N-linked glycosylation > dolichol-phosphate-linked oligosaccharide precursor assembly > alpha-1,3/1,6-mannosyltransferase (ALG2)

Organism: Oryza sativa ssp. japonica
Source: MapMan bin assignment (PLAZA 5.0)

Genes assigned to this bin (1):
- LOC4336813 (uncharacterized LOC4336813)

Identifier: 18.1.1.4.4
Parent bin: Protein modification > glycosylation > N-linked glycosylation > dolichol-phosphate-linked oligosaccharide precursor assembly
